Pathway: Propanoate metabolism - Gloeobacter morelensis
KEGG pathway gml00640
Organism: Gloeobacter morelensis (Prokaryotes > Bacteria > Cyanobacteriota > Gloeobacter)
Derived from the reference map by orthology, which does not show that the pathway is active here.
Class: Metabolism > Carbohydrate metabolism

## Reactions
- Oxaloacetate + Propanoyl-CoA <=> 2-Methylcitrate. 2-Methylcitrate + CoA <=> Propanoyl-CoA + Oxaloacetate + H2O (R00931, EC 2.3.3.5). Catalysed by 2-methylcitrate synthase: ISF26_21410.
- (Z)-But-2-ene-1,2,3-tricarboxylate <=> (2S,3R)-3-Hydroxybutane-1,2,3-tricarboxylate. (2S,3R)-3-Hydroxybutane-1,2,3-tricarboxylate <=> (Z)-But-2-ene-1,2,3-tricarboxylate + H2O (R04425, EC 4.2.1.99). Catalysed by aconitate hydratase A / 2-methylisocitrate dehydratase: ISF26_02505.
- Propanoyl-CoA <=> Propionyladenylate. Propionyladenylate + CoA <=> AMP + Propanoyl-CoA (R00926, EC 6.2.1.1). Catalysed by acetyl-CoA synthetase: acs (ISF26_18850).
- Propionyladenylate <=> Propanoate. ATP + Propanoate <=> Diphosphate + Propionyladenylate (R01354, EC 6.2.1.1). Catalysed by acetyl-CoA synthetase: acs.
- 2-Oxobutanoate <=> Propanoyl-CoA. 2-Oxobutanoate + CoA <=> Propanoyl-CoA + Formate (R06987, EC 2.3.1.54). Catalysed by formate C-acetyltransferase: ISF26_07270.
- Enzyme N6-(dihydrolipoyl)lysine => Enzyme N6-(lipoyl)lysine. Enzyme N6-(dihydrolipoyl)lysine + NAD+ <=> Enzyme N6-(lipoyl)lysine + NADH + H+ (R07618, EC 1.8.1.4). Catalysed by dihydrolipoyl dehydrogenase: lpdA (ISF26_06565).
- Propanoate <=> Propanoyl phosphate. ATP + Propanoate <=> ADP + Propanoyl phosphate (R01353, EC 2.7.2.1). Catalysed by acetate kinase: ISF26_12395.
- beta-Alanine <=> 3-Oxopropanoate. beta-Alanine + 2-Oxoglutarate <=> 3-Oxopropanoate + L-Glutamate (R00908, EC 2.6.1.19). Catalysed by 4-aminobutyrate aminotransferase: ISF26_21840.
- Acetyl-CoA => Malonyl-CoA. ATP + Acetyl-CoA + HCO3- <=> ADP + Orthophosphate + Malonyl-CoA (R00742, EC 6.4.1.2). Catalysed by acetyl-CoA carboxylase, biotin carboxylase subunit: accC (ISF26_14420); acetyl-CoA carboxylase carboxyl transferase subunit alpha: ISF26_12945; acetyl-CoA carboxylase carboxyl transferase subunit beta: ISF26_02075; acetyl-CoA carboxylase biotin carboxyl carrier protein: accB (ISF26_19250).
- 2-Hydroxybutanoic acid <=> 2-Oxobutanoate. 2-Hydroxybutanoic acid + NAD+ <=> 2-Oxobutanoate + NADH + H+ (R01000, EC 1.1.1.27). Catalysed by L-lactate dehydrogenase: ISF26_12675.
- Methylglyoxal => Hydroxyacetone. Methylglyoxal + NADPH + H+ <=> Hydroxyacetone + NADP+ (R02528, EC 1.1.1.-). Catalysed by NADP-dependent alcohol dehydrogenase: ISF26_06815.
